# RNA biosynthesis > organelle machinery > transcriptional regulation > transcription factor (mTERF)

Organism: Oryza alta
Source: MapMan bin assignment (PLAZA 5.0)

Genes assigned to this bin (71):
GWHGAZTO010884 GWHGAZTO037617 GWHGAZTO086453 GWHGAZTO027521 GWHGAZTO037623 GWHGAZTO034750 GWHGAZTO070480 GWHGAZTO027012 GWHGAZTO037604 GWHGAZTO090855 GWHGAZTO074312 GWHGAZTO092276 GWHGAZTO083649 GWHGAZTO063214 GWHGAZTO021134 GWHGAZTO015107 GWHGAZTO049320 GWHGAZTO063220 GWHGAZTO010886 GWHGAZTO010885 GWHGAZTO063221 GWHGAZTO037621 GWHGAZTO034747 GWHGAZTO037608 GWHGAZTO019186
GWHGAZTO086456 GWHGAZTO063224 GWHGAZTO010880 GWHGAZTO041941 GWHGAZTO063223 GWHGAZTO086455 GWHGAZTO034754 GWHGAZTO037610 GWHGAZTO062991 GWHGAZTO070794 GWHGAZTO037603 GWHGAZTO020805 GWHGAZTO024143 GWHGAZTO072429 GWHGAZTO037612 GWHGAZTO071012 GWHGAZTO016710 GWHGAZTO086445 GWHGAZTO072750 GWHGAZTO037602 GWHGAZTO020803 GWHGAZTO031698 GWHGAZTO083738 GWHGAZTO052732 GWHGAZTO090995
GWHGAZTO034746 GWHGAZTO019386 GWHGAZTO044760 GWHGAZTO099126 GWHGAZTO083651 GWHGAZTO072426 GWHGAZTO086447 GWHGAZTO095965 GWHGAZTO066943 GWHGAZTO086887 GWHGAZTO072425 GWHGAZTO086452 GWHGAZTO037601 GWHGAZTO096047 GWHGAZTO043420 GWHGAZTO077390 GWHGAZTO034848 GWHGAZTO083653 GWHGAZTO049343 GWHGAZTO089649 GWHGAZTO095943

Identifier: 15.6.2.2
Parent bin: RNA biosynthesis > organelle machinery > transcriptional regulation
